# LOC_Os03g64260 targets (part 1 of 2)

Organism: Oryza sativa Japonica Group
Source: PlantRegMap
Method: promoter motif matches that lie in conserved elements or pass the FunTFBS conservation filter

Targets with a functional binding site (FunTFBS) (1615):
LOC_Os08g07640, LOC_Os01g57410, LOC_Os09g19734, LOC_Os02g47870, LOC_Os01g06910, LOC_Os01g58230, LOC_Os09g04720, LOC_Os06g46570, LOC_Os08g44530, LOC_Os03g29260, LOC_Os02g35220, LOC_Os02g49620, LOC_Os05g47640, LOC_Os10g37260, LOC_Os02g10930, LOC_Os07g12900, LOC_Os12g42180, LOC_Os08g33460, LOC_Os03g47260, LOC_Os12g38230, LOC_Os01g10350, LOC_Os11g29360, LOC_Os08g25830, LOC_Os11g17480, LOC_Os04g51630,
LOC_Os07g30469, LOC_Os05g30760, LOC_Os02g27040, LOC_Os10g02650, LOC_Os04g08530, LOC_Os02g51840, LOC_Os03g22740, LOC_Os04g46610, LOC_Os05g28280, LOC_Os04g43090, LOC_Os12g40550, LOC_Os08g06040, LOC_Os01g04020, LOC_Os07g13460, LOC_Os12g40530, LOC_Os04g59494, LOC_Os02g52480, LOC_Os11g19180, LOC_Os02g21580, LOC_Os01g59990, LOC_Os12g17840, LOC_Os10g06700, LOC_Os07g48330, LOC_Os07g43440, LOC_Os12g40560,
LOC_Os08g17655, LOC_Os02g36264, LOC_Os10g30270, LOC_Os01g25610, LOC_Os03g22610, LOC_Os01g02310, LOC_Os03g08810, LOC_Os08g01130, LOC_Os02g12850, LOC_Os05g46220, LOC_Os03g11330, LOC_Os02g30800, LOC_Os06g45510, LOC_Os01g68179, LOC_Os11g26860, LOC_Os03g27110, LOC_Os12g06300, LOC_Os01g70880, LOC_Os03g37440, LOC_Os05g06140, LOC_Os05g44550, LOC_Os06g45390, LOC_Os09g38740, LOC_Os06g34810, LOC_Os08g36690,
LOC_Os07g34050, LOC_Os12g29500, LOC_Os06g43870, LOC_Os12g31340, LOC_Os02g52900, LOC_Os01g34900, LOC_Os07g09330, LOC_Os08g12960, LOC_Os03g20710, LOC_Os02g04420, LOC_Os12g17230, LOC_Os01g49290, LOC_Os01g07050, LOC_Os04g33470, LOC_Os11g05440, LOC_Os03g04410, LOC_Os06g13420, LOC_Os02g44710, LOC_Os07g28010, LOC_Os03g36910, LOC_Os12g43570, LOC_Os05g08890, LOC_Os11g47760, LOC_Os05g41100, LOC_Os04g28060,
LOC_Os08g42760, LOC_Os05g37490, LOC_Os07g02600, LOC_Os09g23700, LOC_Os01g22490, LOC_Os12g23340, LOC_Os10g02340, LOC_Os04g14980, LOC_Os11g04370, LOC_Os10g33910, LOC_Os02g10450, LOC_Os08g06520, LOC_Os02g27760, LOC_Os07g25130, LOC_Os02g14150, LOC_Os05g38520, LOC_Os12g31660, LOC_Os08g31740, LOC_Os05g10590, LOC_Os06g50770, LOC_Os08g37960, LOC_Os01g40820, LOC_Os02g01920, LOC_Os07g25710, LOC_Os10g08830,
LOC_Os09g39034, LOC_Os04g23210, LOC_Os05g16160, LOC_Os07g10360, LOC_Os10g40070, LOC_Os03g26440, LOC_Os02g17480, LOC_Os12g40130, LOC_Os03g24540, LOC_Os05g47940, LOC_Os03g63690, LOC_Os05g38580, LOC_Os03g61890, LOC_Os08g06270, LOC_Os10g41470, LOC_Os06g04722, LOC_Os12g18670, LOC_Os05g46570, LOC_Os08g02190, LOC_Os06g07190, LOC_Os12g01010, LOC_Os03g17720, LOC_Os03g29510, LOC_Os07g43140, LOC_Os04g33480,
LOC_Os07g09480, LOC_Os02g13530, LOC_Os02g06830, LOC_Os08g28980, LOC_Os05g03510, LOC_Os07g44730, LOC_Os05g38020, LOC_Os12g07240, LOC_Os01g51770, LOC_Os07g05690, LOC_Os02g01332, LOC_Os04g42720, LOC_Os10g08950, LOC_Os07g27110, LOC_Os07g41140, LOC_Os06g48780, LOC_Os04g40740, LOC_Os09g36460, LOC_Os10g32110, LOC_Os09g35970, LOC_Os02g45580, LOC_Os11g07470, LOC_Os04g44170, LOC_Os03g63910, LOC_Os02g24205,
LOC_Os09g26554, LOC_Os05g37340, LOC_Os03g62400, LOC_Os05g40820, LOC_Os12g41880, LOC_Os06g35730, LOC_Os11g41610, LOC_Os05g29090, LOC_Os07g43970, LOC_Os10g41810, LOC_Os08g07510, LOC_Os02g07180, LOC_Os02g35260, LOC_Os07g36260, LOC_Os04g35480, LOC_Os02g09900, LOC_Os02g35840, LOC_Os09g16140, LOC_Os08g40890, LOC_Os11g12800, LOC_Os08g04480, LOC_Os01g28650, LOC_Os06g36930, LOC_Os07g04850, LOC_Os04g58600,
LOC_Os03g25260, LOC_Os06g01830, LOC_Os12g38730, LOC_Os08g15070, LOC_Os12g10184, LOC_Os11g26795, LOC_Os02g14730, LOC_Os10g23100, LOC_Os07g02280, LOC_Os09g32274, LOC_Os03g21830, LOC_Os07g45195, LOC_Os01g31700, LOC_Os01g54390, LOC_Os02g40430, LOC_Os10g40450, LOC_Os10g42404, LOC_Os02g46130, LOC_Os08g43120, LOC_Os12g34854, LOC_Os05g08350, LOC_Os08g03640, LOC_Os04g35020, LOC_Os01g13680, LOC_Os02g28860,
LOC_Os06g02160, LOC_Os10g41660, LOC_Os03g18830, LOC_Os01g69190, LOC_Os08g06810, LOC_Os03g11990, LOC_Os08g29150, LOC_Os05g37330, LOC_Os04g27410, LOC_Os04g52540, LOC_Os04g39000, LOC_Os03g18000, LOC_Os07g49230, LOC_Os11g30030, LOC_Os04g10214, LOC_Os01g49670, LOC_Os11g38550, LOC_Os01g42690, LOC_Os07g40510, LOC_Os10g23230, LOC_Os12g17240, LOC_Os02g21050, LOC_Os02g32380, LOC_Os04g18830, LOC_Os02g46090,
LOC_Os06g33520, LOC_Os03g18090, LOC_Os08g42920, LOC_Os03g52794, LOC_Os07g32890, LOC_Os04g39700, LOC_Os05g44916, LOC_Os05g19300, LOC_Os03g27550, LOC_Os11g07030, LOC_Os05g40730, LOC_Os02g34960, LOC_Os04g43700, LOC_Os07g25430, LOC_Os03g59700, LOC_Os03g03140, LOC_Os01g68524, LOC_Os09g07120, LOC_Os03g48850, LOC_Os07g36890, LOC_Os11g08980, LOC_Os01g12700, LOC_Os04g13040, LOC_Os09g26740, LOC_Os03g29740,
LOC_Os06g34440, LOC_Os02g46320, LOC_Os03g06980, LOC_Os02g35160, LOC_Os04g36850, LOC_Os06g10690, LOC_Os04g41510, LOC_Os09g03110, LOC_Os02g03070, LOC_Os04g46310, LOC_Os04g41120, LOC_Os09g15530, LOC_Os02g22460, LOC_Os09g29060, LOC_Os03g32526, LOC_Os08g34560, LOC_Os01g19910, LOC_Os03g07840, LOC_Os04g50110, LOC_Os12g43100, LOC_Os01g09246, LOC_Os05g31290, LOC_Os09g04920, LOC_Os03g26229, LOC_Os08g44900,
LOC_Os09g39590, LOC_Os08g06200, LOC_Os08g05820, LOC_Os06g50780, LOC_Os03g10410, LOC_Os02g44124, LOC_Os02g35230, LOC_Os12g08820, LOC_Os04g10360, LOC_Os01g36600, LOC_Os06g30210, LOC_Os03g18570, LOC_Os03g55410, LOC_Os09g29080, LOC_Os08g05480, LOC_Os12g01430, LOC_Os04g24950, LOC_Os02g16680, LOC_Os05g22370, LOC_Os12g39340, LOC_Os04g34340, LOC_Os10g27060, LOC_Os12g01540, LOC_Os01g41250, LOC_Os08g12850,
LOC_Os08g36700, LOC_Os05g41300, LOC_Os08g39230, LOC_Os12g07480, LOC_Os11g06670, LOC_Os02g45830, LOC_Os07g17490, LOC_Os10g27450, LOC_Os10g31790, LOC_Os03g06960, LOC_Os12g31490, LOC_Os06g12000, LOC_Os01g43500, LOC_Os01g60790, LOC_Os01g06250, LOC_Os02g18470, LOC_Os04g54630, LOC_Os06g17140, LOC_Os01g58160, LOC_Os12g17770, LOC_Os07g45510, LOC_Os10g29750, LOC_Os03g26490, LOC_Os05g33020, LOC_Os01g36870,
LOC_Os12g07650, LOC_Os08g25080, LOC_Os11g29230, LOC_Os11g20500, LOC_Os04g46690, LOC_Os02g33560, LOC_Os11g41820, LOC_Os01g03220, LOC_Os05g49220, LOC_Os01g71250, LOC_Os11g25750, LOC_Os10g39760, LOC_Os12g38000, LOC_Os01g25240, LOC_Os03g56760, LOC_Os08g44450, LOC_Os11g40760, LOC_Os06g39530, LOC_Os01g06360, LOC_Os03g26070, LOC_Os01g11740, LOC_Os12g07530, LOC_Os07g32900, LOC_Os12g18750, LOC_Os10g07340,
LOC_Os02g34260, LOC_Os07g10250, LOC_Os03g22460, LOC_Os05g38210, LOC_Os01g04110, LOC_Os03g19500, LOC_Os08g03579, LOC_Os11g14170, LOC_Os11g40420, LOC_Os02g27580, LOC_Os01g05060, LOC_Os10g31740, LOC_Os12g12360, LOC_Os02g02730, LOC_Os09g25370, LOC_Os05g23030, LOC_Os02g15270, LOC_Os05g03560, LOC_Os04g40840, LOC_Os06g36260, LOC_Os06g49350, LOC_Os12g06520, LOC_Os02g34220, LOC_Os05g03030, LOC_Os07g03980,
LOC_Os07g07620, LOC_Os11g33050, LOC_Os07g03760, LOC_Os02g07450, LOC_Os12g06510, LOC_Os06g39480, LOC_Os02g11030, LOC_Os07g42560, LOC_Os02g17610, LOC_Os03g41932, LOC_Os01g05680, LOC_Os11g40500, LOC_Os08g02380, LOC_Os07g32550, LOC_Os05g38440, LOC_Os03g34040, LOC_Os11g47950, LOC_Os12g34850, LOC_Os03g49220, LOC_Os03g06210, LOC_Os03g07800, LOC_Os01g64590, LOC_Os03g24250, LOC_Os02g56014, LOC_Os07g01920,
LOC_Os01g40640, LOC_Os11g07500, LOC_Os12g15560, LOC_Os01g06990, LOC_Os01g27020, LOC_Os08g34160, LOC_Os06g36220, LOC_Os09g10910, LOC_Os05g23460, LOC_Os01g56390, LOC_Os04g48240, LOC_Os01g49890, LOC_Os12g06570, LOC_Os12g11620, LOC_Os06g46010, LOC_Os12g02950, LOC_Os10g39900, LOC_Os03g07100, LOC_Os01g49250, LOC_Os07g44320, LOC_Os09g33882, LOC_Os09g32540, LOC_Os10g33874, LOC_Os04g35650, LOC_Os08g18860,
LOC_Os06g39410, LOC_Os03g59650, LOC_Os07g33954, LOC_Os10g30590, LOC_Os03g01530, LOC_Os02g01990, LOC_Os09g33920, LOC_Os04g34180, LOC_Os06g39200, LOC_Os03g07850, LOC_Os06g03790, LOC_Os03g51490, LOC_Os09g03230, LOC_Os05g41490, LOC_Os05g08410, LOC_Os07g01570, LOC_Os02g56990, LOC_Os09g02070, LOC_Os01g53820, LOC_Os12g39830, LOC_Os02g43830, LOC_Os11g37910, LOC_Os06g13680, LOC_Os06g10900, LOC_Os12g01230,
LOC_Os12g30540, LOC_Os04g10219, LOC_Os11g11240, LOC_Os06g39650, LOC_Os12g40770, LOC_Os06g47950, ChrSy.fgenesh.gene.71, LOC_Os11g30300, LOC_Os06g12080, LOC_Os10g33530, LOC_Os09g07110, LOC_Os05g03830, LOC_Os01g43440, LOC_Os08g16740, LOC_Os09g32290, LOC_Os05g35580, LOC_Os11g06370, LOC_Os10g32780, LOC_Os09g21900, LOC_Os10g21479, LOC_Os10g27180, LOC_Os06g09570, LOC_Os08g19310, LOC_Os04g32390, LOC_Os10g12320,
LOC_Os01g07100, LOC_Os12g16760, LOC_Os02g02100, LOC_Os07g05510, LOC_Os07g36330, LOC_Os06g03590, LOC_Os10g23204, LOC_Os08g16130, LOC_Os08g45080, LOC_Os08g38870, LOC_Os03g40180, LOC_Os08g05550, LOC_Os01g01115, LOC_Os08g31890, LOC_Os01g18584, LOC_Os06g47100, LOC_Os02g31210, LOC_Os08g43360, LOC_Os01g31480, LOC_Os12g37960, LOC_Os08g02840, LOC_Os12g13320, LOC_Os09g30466, LOC_Os02g10370, LOC_Os08g31360,
LOC_Os03g22950, LOC_Os07g08890, LOC_Os05g49680, LOC_Os02g09410, LOC_Os11g05730, LOC_Os05g35650, LOC_Os10g41420, LOC_Os08g27950, LOC_Os07g20510, LOC_Os10g22580, LOC_Os12g08050, LOC_Os01g42630, LOC_Os06g24460, LOC_Os06g31210, LOC_Os04g21650, LOC_Os05g51830, LOC_Os01g01950, LOC_Os03g19800, LOC_Os10g15310, LOC_Os01g54910, LOC_Os10g06730, LOC_Os06g49150, LOC_Os02g16600, LOC_Os11g38170, LOC_Os07g33240,
LOC_Os03g11770, LOC_Os08g03530, LOC_Os05g06250, LOC_Os02g32540, LOC_Os09g27734, LOC_Os01g46440, LOC_Os03g10190, LOC_Os08g32350, LOC_Os11g32870, LOC_Os07g03250, LOC_Os09g21160, LOC_Os12g05770, LOC_Os03g22320, LOC_Os04g45360, LOC_Os11g35060, LOC_Os11g36580, LOC_Os09g20180, LOC_Os09g39390, LOC_Os12g24590, LOC_Os07g36910, LOC_Os11g39770, LOC_Os05g42370, LOC_Os07g49530, LOC_Os06g01180, LOC_Os12g35490,
LOC_Os12g42090, LOC_Os02g50290, LOC_Os02g52770, LOC_Os02g50940, LOC_Os02g04430, LOC_Os07g42540, LOC_Os01g54380, LOC_Os03g06900, LOC_Os05g38590, LOC_Os04g56654, LOC_Os02g50370, LOC_Os11g07480, LOC_Os09g23740, LOC_Os02g57470, LOC_Os12g41670, LOC_Os03g57130, LOC_Os03g41419, LOC_Os03g39370, LOC_Os02g18150, LOC_Os12g43860, LOC_Os03g06990, LOC_Os12g42920, LOC_Os09g07390, LOC_Os09g36420, LOC_Os11g41160,
LOC_Os12g41190, LOC_Os02g12520, LOC_Os01g46710, LOC_Os02g36360, LOC_Os01g07090, LOC_Os06g17950, LOC_Os03g53720, LOC_Os03g01790, LOC_Os12g08680, LOC_Os08g29900, LOC_Os07g37490, LOC_Os08g05460, LOC_Os09g21170, LOC_Os01g58870, LOC_Os01g21800, LOC_Os11g38630, LOC_Os05g38219, LOC_Os12g02430, LOC_Os06g41800, LOC_Os09g24320, LOC_Os05g14840, LOC_Os06g17130, LOC_Os09g07040, LOC_Os03g18840, LOC_Os08g44310,
LOC_Os01g13720, LOC_Os03g11150, LOC_Os04g46620, LOC_Os12g02550, LOC_Os03g60780, LOC_Os01g41110, LOC_Os09g03400, LOC_Os04g56939, LOC_Os07g06240, LOC_Os03g52780, LOC_Os02g49260, LOC_Os08g45120, LOC_Os02g01720, LOC_Os05g48520, LOC_Os04g41220, LOC_Os05g46290, LOC_Os05g02410, LOC_Os02g49610, LOC_Os07g01930, LOC_Os11g06200, LOC_Os05g11240, LOC_Os03g10590, LOC_Os06g28970, LOC_Os03g25250, LOC_Os03g05430,
LOC_Os08g02080, LOC_Os02g56910, LOC_Os01g17150, LOC_Os09g01680, LOC_Os05g27940, LOC_Os05g02110, LOC_Os04g55980, LOC_Os11g30770, LOC_Os08g29750, LOC_Os11g36800, LOC_Os03g62100, LOC_Os07g16330, LOC_Os03g61960, LOC_Os07g26850, LOC_Os12g06290, LOC_Os04g40040, LOC_Os06g44250, LOC_Os02g17990, LOC_Os12g03990, LOC_Os02g35170, LOC_Os02g17450, LOC_Os11g22230, LOC_Os03g08140, LOC_Os01g53830, LOC_Os05g02030,
LOC_Os09g23690, LOC_Os03g21980, LOC_Os03g21490, LOC_Os11g29260, LOC_Os03g39700, LOC_Os04g40650, LOC_Os08g19850, LOC_Os06g07470, LOC_Os04g25060, LOC_Os04g23590, LOC_Os02g02110, LOC_Os02g20880, LOC_Os02g33890, LOC_Os08g40410, LOC_Os04g43140, LOC_Os07g30369, LOC_Os11g46180, LOC_Os04g12480, LOC_Os12g20260, LOC_Os07g49200, LOC_Os09g03150, LOC_Os03g39380, LOC_Os12g32200, LOC_Os07g45210, LOC_Os10g28820,
LOC_Os05g42360, LOC_Os02g19540, LOC_Os12g38550, LOC_Os06g24160, LOC_Os06g07140, LOC_Os12g17280, LOC_Os07g01730, LOC_Os03g02310, LOC_Os05g35630, LOC_Os03g01770, LOC_Os04g52240, LOC_Os09g31486, LOC_Os02g50360, LOC_Os03g29730, LOC_Os03g03110, LOC_Os08g36470, LOC_Os05g11210, LOC_Os04g26994, LOC_Os02g49080, LOC_Os04g42010, LOC_Os07g46720, LOC_Os03g52970, LOC_Os02g30290, LOC_Os03g05020, LOC_Os03g06760,
LOC_Os11g38680, LOC_Os02g25490, LOC_Os01g45460, LOC_Os04g21980, LOC_Os02g51540, LOC_Os03g61019, LOC_Os10g28260, LOC_Os03g59220, LOC_Os05g15600, LOC_Os03g55014, LOC_Os04g59400, LOC_Os11g18020, LOC_Os08g01840, LOC_Os04g39770, LOC_Os11g09710, LOC_Os05g05370, LOC_Os09g31434, LOC_Os02g06340, LOC_Os01g62480, LOC_Os10g32570, LOC_Os11g26910, LOC_Os10g27190, LOC_Os04g37430, LOC_Os11g26830, LOC_Os10g41730,
LOC_Os01g72710, LOC_Os03g50610, LOC_Os02g09510, LOC_Os02g57990, LOC_Os07g29810, LOC_Os03g11400, LOC_Os02g33090, LOC_Os06g27760, LOC_Os01g53500, LOC_Os05g39374, LOC_Os03g51510, LOC_Os09g09210, LOC_Os01g61814, LOC_Os05g47890, LOC_Os09g14880, LOC_Os06g45780, LOC_Os07g36090, LOC_Os03g09830, LOC_Os06g19590, LOC_Os06g03720, LOC_Os07g36920, LOC_Os06g10810, LOC_Os04g31690, LOC_Os04g06560, LOC_Os09g22020,
LOC_Os04g44060, LOC_Os01g10480, LOC_Os06g47320, LOC_Os05g14300, LOC_Os05g41710, LOC_Os05g50840, LOC_Os04g38980, LOC_Os01g71370, LOC_Os08g16470, LOC_Os07g49220, LOC_Os02g35950, LOC_Os04g52740, LOC_Os01g53250, LOC_Os03g24180, LOC_Os03g59020, LOC_Os03g48830, LOC_Os01g70130, LOC_Os06g36710, LOC_Os02g49360, LOC_Os05g30220, LOC_Os05g13870, LOC_Os11g38150, LOC_Os07g03190, LOC_Os11g29190, LOC_Os11g29700,
LOC_Os09g29190, LOC_Os07g43080, LOC_Os04g57480, LOC_Os11g13840, LOC_Os08g22354, LOC_Os07g28880, LOC_Os08g27630, LOC_Os03g32630, LOC_Os06g49710, LOC_Os10g28130, LOC_Os05g06460, LOC_Os06g12110, LOC_Os11g24600, LOC_Os06g04040, LOC_Os06g01210, LOC_Os02g34950, LOC_Os02g28810, LOC_Os04g42200, LOC_Os10g17710, LOC_Os12g37870, LOC_Os06g14090, LOC_Os08g38860, LOC_Os07g43910, LOC_Os05g17110, LOC_Os06g32340,
LOC_Os02g50530, LOC_Os06g48065, LOC_Os07g18140, LOC_Os11g06520, LOC_Os10g30640, LOC_Os05g28930, LOC_Os06g43680, LOC_Os12g08720, LOC_Os10g34450, LOC_Os03g23000, LOC_Os09g30020, LOC_Os03g09030, LOC_Os03g50364, LOC_Os07g05800, LOC_Os11g02510, LOC_Os01g68810, LOC_Os07g04860, LOC_Os03g12960, LOC_Os11g38400, LOC_Os06g10460, LOC_Os06g36700, LOC_Os01g12500, LOC_Os01g67134, LOC_Os04g40130, LOC_Os07g07740,
LOC_Os03g57060, LOC_Os03g08630, LOC_Os01g19260, LOC_Os03g10220, LOC_Os10g25590, LOC_Os05g43590, LOC_Os11g27120, LOC_Os12g22670, LOC_Os01g49680, LOC_Os05g34900, LOC_Os04g29850, LOC_Os12g41720, LOC_Os05g06470, LOC_Os07g10180, LOC_Os08g18070, LOC_Os06g42840, LOC_Os10g24850, LOC_Os02g06370, LOC_Os03g10960, LOC_Os02g46839, LOC_Os06g09950, LOC_Os10g27174, LOC_Os10g37410, LOC_Os07g17780, LOC_Os05g05520,
LOC_Os08g02904, LOC_Os03g32330, LOC_Os11g07590, LOC_Os02g56960, LOC_Os11g05370, LOC_Os03g10224, LOC_Os04g29380, LOC_Os03g63700, LOC_Os12g04880, LOC_Os04g03000, LOC_Os01g36860, LOC_Os02g32630, LOC_Os11g07510, LOC_Os09g15320, LOC_Os06g24260, LOC_Os02g13580, LOC_Os03g44430, LOC_Os06g03920, LOC_Os01g12890, LOC_Os05g23450, LOC_Os03g15690, LOC_Os07g38020, LOC_Os03g25450, LOC_Os02g35650, LOC_Os05g16860,
LOC_Os04g46870, LOC_Os04g01980, LOC_Os09g36090, LOC_Os11g12590, LOC_Os10g34440, LOC_Os07g31690, LOC_Os03g24890, LOC_Os01g42510, LOC_Os06g44660, LOC_Os09g20410, LOC_Os01g36610, LOC_Os04g34050, LOC_Os04g37904, LOC_Os11g32990, LOC_Os01g35840, LOC_Os02g22070, LOC_Os01g10820, LOC_Os08g42910, LOC_Os02g40880, LOC_Os04g52760, LOC_Os11g36070, LOC_Os01g14550, LOC_Os04g45440, LOC_Os11g07530, LOC_Os07g01020,
LOC_Os03g50380, LOC_Os04g31670, LOC_Os01g16890, LOC_Os02g35590, LOC_Os11g36030, LOC_Os08g08060, LOC_Os02g52934, LOC_Os07g45260, LOC_Os05g22770, LOC_Os10g25260, LOC_Os02g51050, LOC_Os08g09100, LOC_Os06g47210, LOC_Os07g46420, LOC_Os07g17520, LOC_Os02g56980, LOC_Os11g29390, LOC_Os06g07960, LOC_Os02g01110, LOC_Os01g59710, LOC_Os11g05590, LOC_Os01g01019, LOC_Os06g08840, LOC_Os11g19810, LOC_Os07g43060,
LOC_Os10g17180, LOC_Os07g45720, LOC_Os10g30210, LOC_Os07g26540, LOC_Os06g16560, LOC_Os11g01660, LOC_Os01g39040, LOC_Os07g26240, LOC_Os02g32030, LOC_Os05g41940, LOC_Os08g37140, LOC_Os12g37790, LOC_Os08g23710, LOC_Os06g12455, LOC_Os01g12220, LOC_Os05g33644, LOC_Os05g40720, LOC_Os12g43370, LOC_Os08g44210, LOC_Os06g04660, LOC_Os07g10720, LOC_Os12g21870, LOC_Os02g13190, LOC_Os09g07150, LOC_Os04g53490,
LOC_Os01g55130, LOC_Os07g39800, ChrUn.fgenesh.gene.81, LOC_Os02g44690, ChrUn.fgenesh.gene.83, LOC_Os07g33050, LOC_Os01g65970, LOC_Os02g01410, LOC_Os06g08080, LOC_Os03g09300, LOC_Os12g34360, LOC_Os12g37110, LOC_Os04g45750, LOC_Os01g73550, LOC_Os02g54040, LOC_Os03g53220, LOC_Os05g27950, LOC_Os04g45030, LOC_Os08g19210, LOC_Os11g25130, LOC_Os09g34920, LOC_Os04g55700, LOC_Os08g43550, LOC_Os06g45240, LOC_Os03g49650,
LOC_Os01g61300, LOC_Os03g08660, LOC_Os06g16040, LOC_Os10g29810, LOC_Os11g19220, LOC_Os02g14860, LOC_Os04g10230, LOC_Os06g48280, LOC_Os02g30050, LOC_Os03g08800, LOC_Os06g47570, LOC_Os12g40500, LOC_Os05g05720, LOC_Os12g11840, LOC_Os07g39990, LOC_Os06g32310, LOC_Os08g25780, LOC_Os10g17930, LOC_Os04g21700, LOC_Os02g15130, LOC_Os11g19900, LOC_Os07g33570, LOC_Os11g35870, LOC_Os03g03949, LOC_Os11g38930,
LOC_Os03g62760, LOC_Os12g18770, LOC_Os09g19830, LOC_Os02g32460, LOC_Os08g24740, LOC_Os02g31830, LOC_Os04g30470, LOC_Os12g10450, LOC_Os02g35470, LOC_Os07g33520, LOC_Os01g06350, LOC_Os04g20590, LOC_Os02g52880, LOC_Os07g48480, LOC_Os07g42610, LOC_Os05g02540, LOC_Os05g09050, LOC_Os04g46894, LOC_Os08g40615, LOC_Os09g35670, LOC_Os10g23940, LOC_Os02g32730, LOC_Os09g37050, LOC_Os07g13319, LOC_Os02g24134,
LOC_Os02g56950, LOC_Os05g48120, LOC_Os02g24750, LOC_Os07g02030, LOC_Os05g36320, LOC_Os03g58640, LOC_Os09g17870, LOC_Os09g21689, LOC_Os10g29130, LOC_Os07g01580, LOC_Os03g54860, LOC_Os11g01154, LOC_Os06g09800, LOC_Os02g41650, LOC_Os01g11780, LOC_Os04g48140, LOC_Os12g23350, LOC_Os06g44760, LOC_Os04g11830, LOC_Os06g50970, LOC_Os08g28870, LOC_Os04g28010, LOC_Os03g26760, LOC_Os03g57870, LOC_Os08g17340,
LOC_Os01g69240, LOC_Os02g01810, LOC_Os05g35420, LOC_Os07g05930, LOC_Os01g12880, LOC_Os10g05210, LOC_Os04g16900, LOC_Os07g40030, LOC_Os02g56360, LOC_Os01g16414, LOC_Os01g45850, LOC_Os06g01860, LOC_Os03g63440, LOC_Os04g06400, LOC_Os01g40650, LOC_Os03g11040, LOC_Os05g41400, LOC_Os06g07860, LOC_Os11g26690, LOC_Os04g58340, LOC_Os01g10900, LOC_Os08g03520, LOC_Os09g24660, LOC_Os07g01760, LOC_Os08g26860,
LOC_Os06g14040, LOC_Os02g38029, LOC_Os01g46090, LOC_Os04g50740, LOC_Os01g12870, LOC_Os08g09400, LOC_Os03g15560, LOC_Os09g37580, LOC_Os11g08740, LOC_Os03g58740, LOC_Os10g30340, LOC_Os03g03710, LOC_Os01g07640, LOC_Os03g22450, LOC_Os02g21770, LOC_Os12g12740, LOC_Os05g15790, LOC_Os09g29630, LOC_Os04g33300, LOC_Os07g24230, LOC_Os04g45650, LOC_Os08g13690, LOC_Os11g15610, LOC_Os07g47780, LOC_Os06g01810,
LOC_Os07g05960, LOC_Os04g53550, LOC_Os02g15310, LOC_Os06g10440, LOC_Os09g15540, LOC_Os05g11090, LOC_Os01g15850, LOC_Os02g55120, LOC_Os02g20870, LOC_Os12g32210, LOC_Os01g72205, LOC_Os12g39350, LOC_Os12g36770, LOC_Os08g33010, LOC_Os09g29760, LOC_Os06g36910, LOC_Os10g30760, LOC_Os07g37820, LOC_Os05g26120, LOC_Os04g41300, LOC_Os05g49980, LOC_Os06g07580, LOC_Os05g22520, LOC_Os03g61140, LOC_Os01g16930,
LOC_Os07g07094, LOC_Os05g08740, LOC_Os04g45040, LOC_Os01g42950, LOC_Os04g51990, LOC_Os06g37020, LOC_Os01g46800, LOC_Os03g26100, LOC_Os06g43120, LOC_Os11g35340, LOC_Os04g44660, LOC_Os03g50220, LOC_Os03g18470, LOC_Os07g13090, LOC_Os12g32374, LOC_Os01g36570, LOC_Os08g05540, LOC_Os01g04730, LOC_Os08g36090, LOC_Os02g56565, LOC_Os02g07970, LOC_Os02g50080, LOC_Os09g35640, LOC_Os11g08670, LOC_Os02g42330,
LOC_Os10g34570, LOC_Os07g14680, LOC_Os05g43050, LOC_Os06g14180, LOC_Os02g03090, LOC_Os07g42880, LOC_Os03g63260, LOC_Os05g41110, LOC_Os05g13640, LOC_Os10g02780, LOC_Os03g60630, LOC_Os01g23180, LOC_Os12g07980, LOC_Os06g34880, LOC_Os01g28350, LOC_Os08g13710, LOC_Os07g26570, LOC_Os11g08590, LOC_Os09g19210, LOC_Os06g11400, LOC_Os05g46300, LOC_Os09g02690, LOC_Os09g28850, LOC_Os09g27070, LOC_Os05g31390,
LOC_Os10g25770, LOC_Os01g13730, LOC_Os01g10240, LOC_Os02g53950, LOC_Os12g04860, LOC_Os06g45250, LOC_Os11g06330, LOC_Os08g44420, LOC_Os01g42210, LOC_Os03g11980, LOC_Os02g35640, LOC_Os12g24480, LOC_Os07g41800, LOC_Os12g22470, LOC_Os03g17610, LOC_Os10g26610, LOC_Os05g38260, LOC_Os11g04950, LOC_Os01g67314, LOC_Os10g28280, LOC_Os07g45320, LOC_Os04g35490, LOC_Os10g35810, LOC_Os05g42340, LOC_Os01g72590,
LOC_Os03g04750, LOC_Os06g40740, LOC_Os08g06160, LOC_Os01g19210, LOC_Os07g36320, LOC_Os05g15370, LOC_Os04g52770, LOC_Os05g28320, LOC_Os10g42800, LOC_Os06g12950, LOC_Os05g34950, LOC_Os05g34220, LOC_Os08g10570, LOC_Os10g08980, LOC_Os01g02860, LOC_Os04g38400, LOC_Os10g22770, LOC_Os06g33320, LOC_Os04g57490, LOC_Os01g05289, LOC_Os03g04590, LOC_Os12g06380, LOC_Os04g58350, LOC_Os11g47494, LOC_Os04g48970,
LOC_Os09g36982, LOC_Os08g04440, LOC_Os10g42520, LOC_Os06g45970, LOC_Os03g63250, LOC_Os02g51830, LOC_Os10g11150, LOC_Os03g18220, LOC_Os08g42390, LOC_Os05g50810, LOC_Os05g07050, LOC_Os09g39594, LOC_Os06g49120, LOC_Os12g35270, LOC_Os07g01880, LOC_Os12g35990, LOC_Os01g15800, LOC_Os02g39570, LOC_Os07g37540, LOC_Os12g42010, LOC_Os02g51410, LOC_Os06g06130, LOC_Os01g72720, LOC_Os07g41730, LOC_Os12g35710,
LOC_Os12g42620, LOC_Os01g63720, LOC_Os12g24270, LOC_Os11g31200, LOC_Os11g26210, LOC_Os08g01930, LOC_Os06g20500, LOC_Os06g35770, LOC_Os02g48160, LOC_Os05g50690, LOC_Os02g16080, LOC_Os02g19280, LOC_Os11g32390, LOC_Os12g01220, LOC_Os03g30150, LOC_Os01g10340, LOC_Os04g40380, LOC_Os02g04550, LOC_Os05g40800, LOC_Os02g41590, LOC_Os06g09400, LOC_Os11g32360, LOC_Os11g24590, LOC_Os11g43720, LOC_Os03g05160,
LOC_Os07g30240, LOC_Os12g30610, LOC_Os11g22760, LOC_Os01g51060, LOC_Os04g40340, LOC_Os06g13220, LOC_Os01g07810, LOC_Os07g44350, LOC_Os06g06720, LOC_Os02g19040, LOC_Os11g03400, LOC_Os10g32550, LOC_Os02g17840, LOC_Os06g49140, LOC_Os05g08414, LOC_Os11g43770, LOC_Os04g36610, LOC_Os10g40060, LOC_Os10g40400, LOC_Os09g12615, LOC_Os03g19960, LOC_Os06g50630, LOC_Os06g48290, LOC_Os03g44500, LOC_Os11g14610,
LOC_Os02g25950, LOC_Os03g43470, LOC_Os05g08360, LOC_Os08g05810, LOC_Os02g08180, LOC_Os01g16640, LOC_Os04g52570, LOC_Os04g10140, LOC_Os01g29150, LOC_Os09g28440, LOC_Os09g27190, LOC_Os07g46610, LOC_Os08g06260, LOC_Os01g62620, LOC_Os01g65260, LOC_Os04g23830, LOC_Os07g49020, LOC_Os09g36740, LOC_Os12g39080, LOC_Os01g54900, LOC_Os06g16730, LOC_Os03g56610, LOC_Os11g04295, LOC_Os08g40170, LOC_Os06g11520,
LOC_Os12g29480, LOC_Os12g32380, LOC_Os09g19800, LOC_Os10g28430, LOC_Os07g36930, LOC_Os06g40220, LOC_Os11g30690, LOC_Os05g47660, LOC_Os03g49570, LOC_Os05g39880, LOC_Os11g08410, LOC_Os11g34770, LOC_Os10g03530, LOC_Os03g57530, LOC_Os01g10650, LOC_Os03g61600, LOC_Os08g14310, LOC_Os02g36810, LOC_Os01g61530, LOC_Os07g41380, LOC_Os01g36690, LOC_Os06g41580, LOC_Os03g38350, LOC_Os03g27040, LOC_Os01g66850,
LOC_Os08g15090, LOC_Os12g26540, LOC_Os08g03450, LOC_Os03g36419, LOC_Os01g08360, LOC_Os05g08920, LOC_Os12g39070, LOC_Os01g39100, LOC_Os03g19470, LOC_Os01g43250, LOC_Os02g39530, LOC_Os10g38760, LOC_Os12g38310, LOC_Os05g48422, LOC_Os09g24440, LOC_Os06g10800, LOC_Os12g31370, LOC_Os04g57860, LOC_Os09g35900, LOC_Os03g50430, LOC_Os07g19190, LOC_Os09g19940, LOC_Os03g57290, LOC_Os01g41410, LOC_Os02g32570,
LOC_Os03g41612, LOC_Os12g10640, LOC_Os12g04160, LOC_Os11g10600, LOC_Os04g17700, LOC_Os12g40830, LOC_Os01g45350, LOC_Os12g28870, LOC_Os10g18180, LOC_Os09g32650, LOC_Os03g51495, LOC_Os11g31820, LOC_Os08g43640, LOC_Os07g04750, LOC_Os05g28720, LOC_Os01g17065, LOC_Os04g34900, LOC_Os08g44440, LOC_Os02g43060, LOC_Os05g41790, LOC_Os11g39360, LOC_Os03g30790, LOC_Os08g06880, LOC_Os03g44440, LOC_Os01g08880,
LOC_Os04g50212, LOC_Os08g31210, LOC_Os01g67480, LOC_Os11g17520, LOC_Os02g38680, LOC_Os11g47660, LOC_Os10g32740, LOC_Os12g05430, LOC_Os02g35600, LOC_Os02g04460, LOC_Os09g12210, LOC_Os02g02590, LOC_Os12g12680, LOC_Os07g03200, LOC_Os03g03390, LOC_Os03g57740, LOC_Os08g14020, LOC_Os03g20690, LOC_Os12g33240, LOC_Os04g01570, LOC_Os07g24370, LOC_Os03g05420, LOC_Os01g04860, LOC_Os05g02400, LOC_Os03g02480,
LOC_Os05g40430, LOC_Os01g61420, LOC_Os01g61170, LOC_Os01g58850, LOC_Os08g19930, LOC_Os04g58055, LOC_Os10g41770, LOC_Os02g27080, LOC_Os03g11720, LOC_Os04g34670, LOC_Os03g56260, LOC_Os04g13550, LOC_Os08g17770, LOC_Os02g35720, LOC_Os05g39610, LOC_Os03g52760, LOC_Os08g39600, LOC_Os10g10140, LOC_Os11g02660, LOC_Os01g09665, LOC_Os02g12100, LOC_Os11g37010, LOC_Os08g06870, LOC_Os01g42420, LOC_Os01g61430,
LOC_Os10g34180, LOC_Os01g52200, LOC_Os06g42710, LOC_Os03g48380, LOC_Os12g38610, LOC_Os07g17390, LOC_Os09g09380, LOC_Os05g45450, LOC_Os04g42270, LOC_Os07g40310, LOC_Os12g35390, LOC_Os03g44050, LOC_Os01g25600, LOC_Os10g37060, LOC_Os02g57980, LOC_Os06g44370, LOC_Os01g53840, LOC_Os05g49230, LOC_Os07g48300, LOC_Os12g06120, LOC_Os03g10340, LOC_Os10g21170, LOC_Os02g57000, LOC_Os02g35300, LOC_Os01g60430,
LOC_Os01g68450, LOC_Os09g33870, LOC_Os09g07570, LOC_Os11g26280, LOC_Os03g48840, LOC_Os02g39880, LOC_Os01g72210, LOC_Os08g24760, LOC_Os06g40770, LOC_Os04g39160, LOC_Os02g17880, LOC_Os12g32960, LOC_Os06g23380, LOC_Os12g33180, LOC_Os05g41180, LOC_Os01g12610, LOC_Os01g66400, LOC_Os06g42220, LOC_Os04g33770, LOC_Os09g07780, LOC_Os07g38360, LOC_Os08g41410, LOC_Os05g01950, LOC_Os04g40400, LOC_Os01g22500,
LOC_Os04g42990, LOC_Os03g51040, LOC_Os04g50720, LOC_Os05g12808, LOC_Os09g17040, LOC_Os03g28250, LOC_Os11g07600, LOC_Os10g20500, LOC_Os09g03210, LOC_Os02g48530, LOC_Os09g03690, LOC_Os04g59460, LOC_Os02g58530, LOC_Os04g53030, LOC_Os07g33330, LOC_Os01g07110, LOC_Os03g56160, LOC_Os07g46620, LOC_Os03g42010, LOC_Os03g42040, LOC_Os07g23460, LOC_Os06g20440, LOC_Os06g42440, LOC_Os09g39790, LOC_Os09g35580,
LOC_Os04g52340, LOC_Os08g06220, LOC_Os02g11850, LOC_Os01g08960, LOC_Os03g48490, LOC_Os12g18880, LOC_Os04g41200, LOC_Os02g18390, LOC_Os11g35762, LOC_Os03g56241, LOC_Os03g27890, LOC_Os07g26720, LOC_Os09g29750, LOC_Os07g22210, LOC_Os11g16420, LOC_Os07g23510, LOC_Os03g62490, LOC_Os02g53880, LOC_Os09g38370, LOC_Os01g66190, LOC_Os03g28310, LOC_Os07g06610, LOC_Os01g69900, LOC_Os12g28480, LOC_Os04g35580,
LOC_Os02g58220, LOC_Os01g12780, LOC_Os11g18830, LOC_Os06g07270, LOC_Os01g57480, LOC_Os08g09900, LOC_Os06g24030, LOC_Os01g07340, LOC_Os08g04920, LOC_Os03g41940, LOC_Os03g06360, LOC_Os05g33680, LOC_Os07g37790, LOC_Os03g02420, LOC_Os10g40580, LOC_Os02g05780, LOC_Os05g50310, LOC_Os01g61410, LOC_Os03g63400, LOC_Os01g73760, LOC_Os01g13100, LOC_Os10g22170, LOC_Os09g12560, LOC_Os08g34340, LOC_Os01g46690,
LOC_Os05g10360, LOC_Os01g10100, LOC_Os06g08380, LOC_Os12g38540, LOC_Os09g39950, LOC_Os01g74610, LOC_Os09g32130, LOC_Os06g21330, LOC_Os08g42380, LOC_Os11g27390, LOC_Os08g32990, LOC_Os12g38130, LOC_Os12g08980, LOC_Os07g25560, LOC_Os10g35580

Targets with a motif in a conserved element (2216):
LOC_Os03g50620, LOC_Os08g27070, LOC_Os01g04600, LOC_Os04g39970, LOC_Os09g21460, LOC_Os02g10540, LOC_Os03g14260, LOC_Os01g38660, LOC_Os08g07300, LOC_Os02g28040, LOC_Os11g41540, LOC_Os02g08120, LOC_Os01g18880, LOC_Os03g61330, LOC_Os03g30400, LOC_Os10g31910, LOC_Os07g46500, LOC_Os07g19494, LOC_Os03g10360, LOC_Os05g07940, LOC_Os12g39950, LOC_Os04g50990, LOC_Os01g65320, LOC_Os09g36690, LOC_Os10g17454,
LOC_Os08g28090, LOC_Os09g39640, LOC_Os01g54450, LOC_Os11g01890, LOC_Os02g38720, LOC_Os04g54420, LOC_Os01g61630, LOC_Os09g21520, LOC_Os06g08620, LOC_Os03g63680, LOC_Os01g49340, LOC_Os01g05860, LOC_Os03g20790, LOC_Os04g34930, LOC_Os04g14140, LOC_Os05g09580, LOC_Os03g56400, LOC_Os08g05880, LOC_Os03g01910, LOC_Os12g38670, LOC_Os05g11870, LOC_Os10g32300, LOC_Os03g13550, LOC_Os02g56000, LOC_Os01g72090,
LOC_Os10g40010, LOC_Os01g53190, LOC_Os08g41690, LOC_Os02g46350, LOC_Os03g20860, LOC_Os02g39600, LOC_Os08g25090, LOC_Os03g17520, LOC_Os07g29200, LOC_Os02g19510, LOC_Os09g08430, LOC_Os04g52850, LOC_Os01g08580, LOC_Os08g02340, LOC_Os07g38100, LOC_Os03g56590, LOC_Os01g53810, LOC_Os05g41720, LOC_Os11g04070, LOC_Os01g61044, LOC_Os01g29760, LOC_Os05g30920, LOC_Os12g07060, LOC_Os07g46740, LOC_Os03g50780,
LOC_Os01g21585, LOC_Os03g10420, LOC_Os02g48122, LOC_Os04g17064, LOC_Os04g39650, LOC_Os09g27250, LOC_Os12g09080, LOC_Os07g47640, LOC_Os02g32070, LOC_Os06g14630, LOC_Os02g57670, LOC_Os08g01770, LOC_Os05g19390, LOC_Os03g59560, LOC_Os04g37960, LOC_Os03g11660, LOC_Os03g60560, LOC_Os03g15910, LOC_Os09g10710, LOC_Os05g34730, LOC_Os08g09200, LOC_Os02g35610, LOC_Os03g27260, LOC_Os09g27620, LOC_Os03g20780,
LOC_Os02g43960, LOC_Os07g38290, LOC_Os08g41010, LOC_Os02g21530, LOC_Os04g53330, ChrUn.fgenesh.gene.85, LOC_Os06g12940, LOC_Os01g59320, LOC_Os11g06000, LOC_Os06g10940, LOC_Os12g36800, LOC_Os08g39050, LOC_Os03g17070, LOC_Os08g40070, LOC_Os05g13950, LOC_Os07g11440, LOC_Os08g31270, LOC_Os04g35290, LOC_Os02g39350, LOC_Os12g43120, LOC_Os08g36150, LOC_Os03g58650, LOC_Os02g10220, LOC_Os03g22330, LOC_Os01g12800,
LOC_Os06g41600, LOC_Os06g09380, LOC_Os06g06410, LOC_Os05g44390, LOC_Os09g25050, LOC_Os05g07632, LOC_Os01g33070, LOC_Os11g40030, LOC_Os10g30620, LOC_Os03g25130, LOC_Os01g18670, LOC_Os04g46370, LOC_Os01g11260, LOC_Os12g31560, LOC_Os06g50870, LOC_Os04g56320, LOC_Os10g30100, LOC_Os03g14270, LOC_Os01g74440, LOC_Os01g07870, LOC_Os04g31950, LOC_Os10g38920, LOC_Os07g46150, LOC_Os06g45670, LOC_Os08g16570,
LOC_Os09g07300, LOC_Os06g04150, LOC_Os02g49650, LOC_Os06g36040, LOC_Os03g20590, LOC_Os04g52060, LOC_Os02g41980, LOC_Os06g22390, LOC_Os09g30190, LOC_Os04g18790, LOC_Os03g37490, LOC_Os01g34390, LOC_Os01g55170, LOC_Os08g03390, LOC_Os02g35240, LOC_Os01g43390, LOC_Os06g10220, LOC_Os11g37930, LOC_Os04g44760, LOC_Os06g47290, LOC_Os05g49860, LOC_Os04g36050, LOC_Os10g01060, LOC_Os01g68545, LOC_Os05g26660,
LOC_Os02g07420, LOC_Os01g49330, LOC_Os11g08970, LOC_Os02g57170, LOC_Os05g49150, LOC_Os04g35300, LOC_Os07g28840, LOC_Os02g12820, LOC_Os01g05140, LOC_Os03g54750, LOC_Os07g44700, LOC_Os06g09660, LOC_Os01g49460, LOC_Os09g20820, LOC_Os01g47480, LOC_Os02g54290, LOC_Os05g14030, LOC_Os12g18210, LOC_Os02g43870, LOC_Os08g06130, LOC_Os05g38490, LOC_Os07g23244, LOC_Os03g61340, LOC_Os01g32140, LOC_Os07g22024,
LOC_Os08g16600, LOC_Os03g53350, LOC_Os02g03690, LOC_Os10g02509, LOC_Os07g46300, LOC_Os02g48680, LOC_Os04g56350, LOC_Os07g12110, LOC_Os10g02980, LOC_Os04g58790, LOC_Os06g40200, LOC_Os09g10620, LOC_Os12g07450, LOC_Os02g34350, LOC_Os01g66560, LOC_Os02g20930, LOC_Os07g15670, LOC_Os01g49010, LOC_Os04g51792, LOC_Os07g37570, LOC_Os03g06340, LOC_Os12g34874, LOC_Os12g34380, LOC_Os09g30330, LOC_Os03g40700,
LOC_Os01g28570, LOC_Os08g01740, LOC_Os02g55270, LOC_Os10g26660, LOC_Os10g25220, LOC_Os01g42040, LOC_Os07g31850, LOC_Os02g53110, LOC_Os06g22150, LOC_Os03g24520, LOC_Os06g50000, LOC_Os07g37550, LOC_Os12g42140, LOC_Os05g05320, LOC_Os08g41940, LOC_Os05g45920, LOC_Os12g34419, LOC_Os11g36700, LOC_Os01g47270, LOC_Os09g20310, LOC_Os08g15170, LOC_Os03g42799, LOC_Os11g06750, LOC_Os09g38755, LOC_Os02g30330,
LOC_Os01g72550, ChrSy.fgenesh.gene.28, LOC_Os04g44290, LOC_Os07g05740, LOC_Os04g39260, LOC_Os01g59340, LOC_Os03g14840, LOC_Os09g08330, LOC_Os03g14810, LOC_Os01g55799, LOC_Os01g60830, LOC_Os07g40320, LOC_Os01g43540, LOC_Os12g38300, LOC_Os03g13750, LOC_Os10g40270, LOC_Os01g19470, LOC_Os07g26740, LOC_Os01g12710, LOC_Os01g68440, LOC_Os04g53440, LOC_Os06g13010, LOC_Os01g73950, LOC_Os05g49250, LOC_Os02g38050,
LOC_Os04g46384, LOC_Os01g41600, LOC_Os01g55890, LOC_Os09g23590, LOC_Os03g62680, LOC_Os02g13500, LOC_Os01g50930, LOC_Os10g34884, LOC_Os11g27530, LOC_Os03g59550, LOC_Os01g57620, LOC_Os01g10760, LOC_Os11g40390, LOC_Os02g02580, LOC_Os03g53270, LOC_Os02g09150, LOC_Os09g32200, LOC_Os01g44250, LOC_Os03g16480, LOC_Os07g02950, LOC_Os09g19880, LOC_Os07g25540, LOC_Os03g51900, LOC_Os11g24500, LOC_Os02g51400

Family: ERF
